# Autophagy - animal - Otolemur garnettii (small-eared galago)
KEGG pathway oga04140
Organism: Otolemur garnettii (small-eared galago) (Eukaryotes > Animals > Mammals > Primates)
Genes are placed on KEGG's reference pathway by orthology. The organism may not use every step.
Class: Cellular Processes > Transport and catabolism

Interactions and regulation (reference wiring, genes placed by orthology):
The complex of IGF1R + INS activates IRS1/IRS2/IRS4.
The complex of IGF1R + INS indirectly activates HRAS group (HRAS, KRAS, NRAS, MRAS, RRAS, RRAS2).
IRS1/IRS2/IRS4 activates PIK3CB group (PIK3CB, PIK3CD, PIK3CA, PIK3R1, PIK3R3, PIK3R2).
PIK3CB group activates Phosphatidylinositol-3,4,5-trisphosphate by phosphorylation.
Phosphatidylinositol-3,4,5-trisphosphate activates PDPK1.
PDPK1 activates AKT1/AKT3/AKT2 by phosphorylation.
AKT1/AKT3/AKT2 inhibits the complex of TSC2 + TSC1 by phosphorylation.
The complex of TSC2 + TSC1 inhibits RHEB.
RHEB activates the complex of RPTOR + DEPTOR + MTOR + AKT1S1 + MLST8.
The complex of RPTOR + DEPTOR + MTOR + AKT1S1 + MLST8 activates IGBP1 and RPS6KB2/RPS6KB1.
The complex of RPTOR + DEPTOR + MTOR + AKT1S1 + MLST8 inhibits ULK1/ULK2 and ATG13 by phosphorylation.
RPS6KB2/RPS6KB1 indirectly inhibits IRS1/IRS2/IRS4.
IGBP1 activates PPP2CA/PPP2CB.
PPP2CA/PPP2CB inhibits ULK1/ULK2 by dephosphorylation.
ULK1/ULK2 activates ATG2A/ATG2B, RB1CC1, ATG13, BECN1/BECN2, AMBRA1 and SMCR8 by phosphorylation.
ULK1/ULK2 activates ATG14.
ULK1/ULK2 binds ATG101.
ATG13 activates ATG9B/ATG9A, ATG14 and VMP1.
ATG13 binds RB1CC1 and ATG101.
RB1CC1 activates ATG16L1/ATG16L2.
VMP1 activates BECN1/BECN2.
BECN1/BECN2 activates NRBF2 and PIK3C3.
NRBF2 activates PIK3C3.
PIK3C3 activates 1-Phosphatidyl-D-myo-inositol by phosphorylation.
ATG14 activates NRBF2.
ATG14 binds BECN1/BECN2.
ATG2A/ATG2B binds WIPI2 group (WIPI2, WIPI1, WDR45B, WDR45).
WIPI2 group activates ATG16L1/ATG16L2.
AMBRA1 activates BECN1/BECN2 by phosphorylation.
AMBRA1 activates TRAF6.
TRAF6 activates ULK1/ULK2 by ubiquitination.
HRAS group indirectly activates PDPK1.
HRAS group activates RAF1.
RAF1 activates MAP2K1/MAP2K2 by phosphorylation.
MAP2K1/MAP2K2 activates MAPK1/MAPK3 by phosphorylation.
MAPK1/MAPK3 activates the complex of TSC2 + TSC1 by phosphorylation.
PTEN inhibits Phosphatidylinositol-3,4,5-trisphosphate by dephosphorylation.
DEPTOR inhibits MTOR.
The complex of TBK1 + TANK activates SMCR8 by phosphorylation.
The complex of C9orf72 + WDR41 + SMCR8 activates RAB8A/RAB39B.
RAB8A/RAB39B binds GDP.
RAB8A/RAB39B binds GTP.
RAB8A/RAB39B activates SQSTM1.
RAB1A activates C9orf72.
C9orf72 binds ULK1/ULK2, ATG13 and RB1CC1.
HIF1A indirectly activates DDIT4 and BNIP3.
BNIP3 inhibits RHEB and the complex of BCL2 + BCL2L1.
The complex of BCL2 + BCL2L1 inhibits BECN1/BECN2.
DDIT4 activates the complex of TSC2 + TSC1.
PRKCD activates MAPK9/MAPK10/MAPK8.
MAPK9/MAPK10/MAPK8 inhibits the complex of BCL2 + BCL2L1 by phosphorylation.
The complex of RRAGA/100959731 [RRAGA_B] + RRAGC/RRAGD activates the complex of RPTOR + DEPTOR + MTOR + AKT1S1 + MLST8.
MLST8 binds MTOR.
STK11 activates PRKAA1/PRKAA2 by phosphorylation.
PRKAA1/PRKAA2 activates the complex of TSC2 + TSC1 by phosphorylation.
PRKAA1/PRKAA2 inhibits RPTOR by phosphorylation.
RPTOR binds MTOR.
CAMKK2 activates PRKAA1/PRKAA2 by phosphorylation.
MAP3K7 activates PRKAA1/PRKAA2 by phosphorylation.
PRKACA/PRKACB inhibits PRKAA1/PRKAA2, ULK1/ULK2, ATG13 and GABARAP group (GABARAP, GABARAPL1, GABARAPL2, MAP1LC3B, MAP1LC3A, MAP1LC3C) by phosphorylation.
PRKACA/PRKACB activates AKT1S1 by phosphorylation.
AKT1S1 inhibits MTOR and RPTOR.
ITPR1 inhibits BECN1/BECN2.
TP53INP2 activates VMP1 and GABARAP group.
STX17 activates ATG14.
SUPT20H activates ATG9B/ATG9A.
SH3GLB1 activates UVRAG and ATG9B/ATG9A.
UVRAG indirectly inhibits ATG14.
UVRAG activates RUBCN and BECN1/BECN2.
RUBCN indirectly inhibits PIK3C3.
ERN1 indirectly activates MAPK9/MAPK10/MAPK8.
EIF2AK3 phosphorylates EIF2S1.
EIF2AK4 phosphorylates EIF2S1.
DAPK1/DAPK2/DAPK3 activates BECN1/BECN2 by phosphorylation.
BAD inhibits the complex of BCL2 + BCL2L1.
HMGB1 group (HMGB1, 100942737 [HMGB1], 100950399 [HMGB1], 100958501 [HMGB1], 111728461 [HMGB1]) activates BECN1/BECN2.
PIK3R4 activates PIK3C3.
MTMR3/MTMR4 inhibits 1-Phosphatidyl-1D-myo-inositol 3-phosphate by dephosphorylation.
1-Phosphatidyl-1D-myo-inositol 3-phosphate activates WIPI2 group and ZFYVE1.
MTMR14 inhibits 1-Phosphatidyl-1D-myo-inositol 3-phosphate by dephosphorylation.
ATG7 activates ATG12 and GABARAP group.
ATG12 binds ATG5.
ATG10 activates ATG12.
ATG16L1/ATG16L2 binds the complex of ATG5 + ATG12.
RAB33B activates ATG16L1/ATG16L2.
The complex of ATG12 + ATG5 + ATG16L1/ATG16L2 activates ATG3.
The complex of ATG12 + ATG5 + ATG16L1/ATG16L2 indirectly activates GABARAP group.
ATG3 activates GABARAP group.
PRKCQ indirectly activates GABARAP group.
ATG4C group (ATG4C, ATG4A, ATG4B, ATG4D) activates GABARAP group.
CFLAR inhibits ATG3.
Phosphatidylethanolamine binds GABARAP group.
GABARAP group binds SQSTM1 group (SQSTM1, NBR1, OPTN, CALCOCO2, TAX1BP1, WDFY3, 100941519 [CALCOCO2]).
SQSTM1 group binds UBA52 group (UBA52, RPS27A, UBB, 100944913 [RP-S27Ae]).
STX17 binds SNAP29.
SNAP29 binds VAMP8.
YKT6 binds SNAP29.
SNAP29 binds STX7.
GABARAP group binds EPG5, PLEKHM1, VPS11 group (VPS11, VPS16, VPS18, VPS33A, VPS39, VPS41), BIRC6 and GORASP1/GORASP2.
EPG5 binds RAB7A/RAB7B.
GORASP1/GORASP2 binds LAMP1/LAMP2.
VPS11 group binds RAB7A/RAB7B.
PLEKHM1 binds RAB7A/RAB7B.

Genes:
PIK3C3 (100966217): phosphatidylinositol 3-kinase catalytic subunit type 3 isoform X1 [K00914; EC 2.7.1.137]
PIK3CB (100947138): phosphatidylinositol 4,5-bisphosphate 3-kinase catalytic subunit beta isoform [K00922; EC 2.7.1.153]
PIK3CD (100953367): phosphatidylinositol 4,5-bisphosphate 3-kinase catalytic subunit delta isoform [K00922; EC 2.7.1.153]
PIK3CA (100954109): phosphatidylinositol 4,5-bisphosphate 3-kinase catalytic subunit alpha isoform [K00922; EC 2.7.1.153]
PTEN (100959283): phosphatidylinositol 3,4,5-trisphosphate 3-phosphatase and dual-specificity protein phosphatase PTEN [K01110; EC 3.1.3.16, 3.1.3.48, 3.1.3.67]
CTSB (100952002): cathepsin B isoform X1 [K01363; EC 3.4.22.1]
100958924: cathepsin L1 [K01365; EC 3.4.22.15]
CTSL (100963673): cathepsin L1 [K01365; EC 3.4.22.15]
CTSD (100959687): cathepsin D [K01379; EC 3.4.23.5]
BAD (100962306): bcl2-associated agonist of cell death [K02158]
BCL2 (100955447): apoptosis regulator Bcl-2 [K02161]
PIK3R1 (100949858): phosphatidylinositol 3-kinase regulatory subunit alpha isoform X1 [K02649]
PIK3R3 (100952580): phosphatidylinositol 3-kinase regulatory subunit gamma isoform X2 [K02649]
PIK3R2 (100956838): phosphatidylinositol 3-kinase regulatory subunit beta isoform X1 [K02649]
HRAS (100951644): GTPase HRas isoform X1 [K02833]
UBA52 (100960616): ubiquitin-60S ribosomal protein L40 [K02927]
100944913: LOW QUALITY PROTEIN: ubiquitin-40S ribosomal protein S27a-like [K02977]
RPS27A (100959324): ubiquitin-40S ribosomal protein S27a [K02977]
TRAF6 (100945817): TNF receptor-associated factor 6 [K03175; EC 2.3.2.27]
EIF2S1 (100966174): eukaryotic translation initiation factor 2 subunit 1 [K03237]
PRKACA (100964083): cAMP-dependent protein kinase catalytic subunit alpha isoform X1 [K04345; EC 2.7.11.11]
PRKACB (100966533): cAMP-dependent protein kinase catalytic subunit beta isoform X1 [K04345; EC 2.7.11.11]
RAF1 (100941062): RAF proto-oncogene serine/threonine-protein kinase isoform X1 [K04366; EC 2.7.11.1]
MAP2K1 (100959926): dual specificity mitogen-activated protein kinase kinase 1 [K04368; EC 2.7.12.2]
MAP2K2 (100956072): dual specificity mitogen-activated protein kinase kinase 2 isoform X2 [K04369; EC 2.7.12.2]
MAPK1 (100951533): mitogen-activated protein kinase 1 [K04371; EC 2.7.11.24]
MAPK3 (100957343): mitogen-activated protein kinase 3 [K04371; EC 2.7.11.24]
PPP2CA (100947082): serine/threonine-protein phosphatase 2A catalytic subunit alpha isoform [K04382; EC 3.1.3.16]
PPP2CB (100949483): serine/threonine-protein phosphatase 2A catalytic subunit beta isoform [K04382; EC 3.1.3.16]
MAP3K7 (100962907): mitogen-activated protein kinase kinase kinase 7 isoform X1 [K04427; EC 2.7.11.25]
MAPK9 (100957169): mitogen-activated protein kinase 9 isoform X1 [K04440; EC 2.7.11.24]
MAPK10 (100960275): mitogen-activated protein kinase 10 isoform X1 [K04440; EC 2.7.11.24]
MAPK8 (100967053): mitogen-activated protein kinase 8 isoform X1 [K04440; EC 2.7.11.24]
AKT1 (100945977): RAC-alpha serine/threonine-protein kinase [K04456; EC 2.7.11.1]
AKT3 (100955276): RAC-gamma serine/threonine-protein kinase [K04456; EC 2.7.11.1]
AKT2 (100959825): RAC-beta serine/threonine-protein kinase isoform X1 [K04456; EC 2.7.11.1]
INS (100958310): insulin isoform X1 [K04526]
BCL2L1 (100953032): bcl-2-like protein 1 [K04570]
RPS6KB2 (100940650): ribosomal protein S6 kinase beta-2 isoform X5 [K04688; EC 2.7.11.1]
RPS6KB1 (100945805): ribosomal protein S6 kinase beta-1 isoform X1 [K04688; EC 2.7.11.1]
CFLAR (100966424): CASP8 and FADD-like apoptosis regulator isoform X1 [K04724]
ITPR1 (100964437): inositol 1,4,5-trisphosphate receptor type 1 isoform X1 [K04958]
IGF1R (100944394): insulin-like growth factor 1 receptor isoform X1 [K05087; EC 2.7.10.1]
TBK1 (100940759): serine/threonine-protein kinase TBK1 [K05410; EC 2.7.11.10]
PRKCD (100951664): protein kinase C delta type isoform X1 [K06068; EC 2.7.11.13]
PDPK1 (100950210): 3-phosphoinositide-dependent protein kinase 1 [K06276; EC 2.7.11.1]
LAMP1 (100947824): lysosome-associated membrane glycoprotein 1 [K06528]
LAMP2 (100948010): lysosome-associated membrane glycoprotein 2 isoform X1 [K06528]
IRS2 (100951299): LOW QUALITY PROTEIN: insulin receptor substrate 2 [K07187]
PRKAA1 (100947892): 5'-AMP-activated protein kinase catalytic subunit alpha-1 isoform X1 [K07198; EC 2.7.11.31]
PRKAA2 (100948837): 5'-AMP-activated protein kinase catalytic subunit alpha-2 isoform X1 [K07198; EC 2.7.11.31]
MTOR (100957753): serine/threonine-protein kinase mTOR [K07203; EC 2.7.11.1]
RPTOR (100955618): regulatory-associated protein of mTOR isoform X1 [K07204]
TSC1 (100954949): hamartin isoform X2 [K07206]
TSC2 (100956811): tuberin isoform X3 [K07207]
RHEB (100950216): GTP-binding protein Rheb [K07208]
STK11 (100964140): serine/threonine-protein kinase STK11 isoform X2 [K07298; EC 2.7.11.1]
CAMKK2 (100958613): calcium/calmodulin-dependent protein kinase kinase 2 isoform X3 [K07359; EC 2.7.11.17]
KRAS (100953050): GTPase KRas isoform X3 [K07827]
NRAS (100949583): GTPase NRas isoform X1 [K07828]
RRAS (100948262): ras-related protein R-Ras [K07829]
RRAS2 (100958945): ras-related protein R-Ras2 [K07830]
MRAS (100967191): ras-related protein M-Ras [K07831]
RAB1A (100949881): ras-related protein Rab-1A [K07874]
RAB7A (100955889): ras-related protein Rab-7a [K07897; EC 3.6.5.2]
RAB7B (100942705): ras-related protein Rab-7b [K07898]
RAB8A (100954526): ras-related protein Rab-8A [K07901]
RAB33B (100945046): ras-related protein Rab-33B [K07920]
RAB39B (100955517): ras-related protein Rab-39B [K07925]
MLST8 (100958815): target of rapamycin complex subunit LST8 isoform X1 [K08266]
HIF1A (100941157): hypoxia-inducible factor 1-alpha isoform X2 [K08268]
ULK2 (100964563): serine/threonine-protein kinase ULK2 isoform X1 [K08269; EC 2.7.11.1]
DDIT4 (100952470): DNA damage-inducible transcript 4 protein [K08270]
ATG13 (100958628): autophagy-related protein 13 isoform X1 [K08331]
PIK3R4 (100941806): phosphoinositide 3-kinase regulatory subunit 4 [K08333; EC 2.7.11.1]
BECN1 (100953857): beclin-1 [K08334]
BECN2 (100963972): beclin-2 [K08334]
ATG12 (100943328): ubiquitin-like protein ATG12 isoform X1 [K08336]
ATG7 (100958520): ubiquitin-like modifier-activating enzyme ATG7 [K08337]
ATG5 (100944238): autophagy protein 5 isoform X1 [K08339]
GABARAP (100949246): gamma-aminobutyric acid receptor-associated protein [K08341]
GABARAPL1 (100962143): gamma-aminobutyric acid receptor-associated protein-like 1 [K08341]
GABARAPL2 (100965304): gamma-aminobutyric acid receptor-associated protein-like 2 [K08341]
ATG4C (100940729): cysteine protease ATG4C isoform X1 [K08342; EC 3.4.22.-]
ATG4A (100944989): cysteine protease ATG4A [K08342; EC 3.4.22.-]
ATG4B (100947818): cysteine protease ATG4B [K08342; EC 3.4.22.-]
ATG4D (100960621): cysteine protease ATG4D isoform X1 [K08342; EC 3.4.22.-]
ATG3 (100955582): ubiquitin-like-conjugating enzyme ATG3 [K08343]
STX7 (100956529): syntaxin-7 [K08488]
STX17 (100941326): syntaxin-17 [K08491]
SNAP29 (100951520): synaptosomal-associated protein 29 [K08509]
VAMP8 (100952979): vesicle-associated membrane protein 8 [K08512]
YKT6 (100955364): synaptobrevin homolog YKT6 [K08516]
UBB (100966138): LOW QUALITY PROTEIN: polyubiquitin-B [K08770]
DAPK1 (100944371): death-associated protein kinase 1 [K08803; EC 2.7.11.1]
DAPK2 (100954257): death-associated protein kinase 2 isoform X1 [K08803; EC 2.7.11.1]
DAPK3 (100955132): death-associated protein kinase 3 [K08803; EC 2.7.11.1]
ERN1 (100942489): serine/threonine-protein kinase/endoribonuclease IRE1 isoform X1 [K08852; EC 2.7.11.1, 3.1.26.-]
EIF2AK3 (100945512): eukaryotic translation initiation factor 2-alpha kinase 3 isoform X1 [K08860; EC 2.7.11.1]
MAP1LC3B (100956121): microtubule-associated proteins 1A/1B light chain 3B [K10435]
MAP1LC3A (100957512): microtubule-associated proteins 1A/1B light chain 3A [K10435]
MAP1LC3C (100963656): microtubule-associated proteins 1A/1B light chain 3C [K10435]
BIRC6 (100966561): baculoviral IAP repeat-containing protein 6 [K10586; EC 2.3.2.23]
100942737: high mobility group protein B1-like [K10802]
100950399: high mobility group protein B1-like [K10802]
HMGB1 (100956411): high mobility group protein B1 [K10802]
100958501: high mobility group protein B1-like [K10802]
111728461: high mobility group protein B1-like [K10802]
SH3GLB1 (100959818): endophilin-B1 isoform X1 [K11248]
TANK (100956200): TRAF family member-associated NF-kappa-B activator isoform X2 [K12650]
SQSTM1 (100956223): sequestosome-1 isoform X1 [K14381]
BNIP3 (100959986): BCL2/adenovirus E1B 19 kDa protein-interacting protein 3 [K15464]
IRS1 (100958778): insulin receptor substrate 1 [K16172]
AKT1S1 (100944265): proline-rich AKT1 substrate 1 [K16184]
RRAGA (100949073): ras-related GTP-binding protein A [K16185]
100959731: Ras-related GTP-binding protein A/B [K16185]
RRAGC (100948760): ras-related GTP-binding protein C [K16186]
RRAGD (100959472): ras-related GTP-binding protein D [K16186]
EIF2AK4 (100959757): eIF-2-alpha kinase GCN2 isoform X1 [K16196; EC 2.7.11.1]
IRS4 (100953605): insulin receptor substrate 4 isoform X2 [K17446]
RB1CC1 (100957448): RB1-inducible coiled-coil protein 1 isoform X3 [K17589]
ZFYVE1 (100966091): zinc finger FYVE domain-containing protein 1 [K17603]
IGBP1 (100957693): immunoglobulin-binding protein 1 isoform X1 [K17606]
ATG10 (100960560): ubiquitin-like-conjugating enzyme ATG10 [K17888]
ATG14 (100953692): beclin 1-associated autophagy-related key regulator [K17889]
ATG16L1 (100942887): autophagy-related protein 16-1 isoform X2 [K17890]
ATG2A (100945506): autophagy-related protein 2 homolog A isoform X2 [K17906]
ATG2B (100963498): autophagy-related protein 2 homolog B isoform X1 [K17906]
ATG9B (100942305): autophagy-related protein 9B [K17907]
ATG9A (100943833): autophagy-related protein 9A isoform X1 [K17907]
WIPI2 (100954522): WD repeat domain phosphoinositide-interacting protein 2 [K17908]
WIPI1 (100963069): WD repeat domain phosphoinositide-interacting protein 1 [K17908]
AMBRA1 (100957984): LOW QUALITY PROTEIN: activating molecule in BECN1-regulated autophagy protein 1 [K17985]
NBR1 (100947747): next to BRCA1 gene 1 protein isoform X3 [K17987]
PRKCQ (100963918): protein kinase C theta type isoform X2 [K18052; EC 2.7.11.13]
MTMR3 (100951240): myotubularin-related protein 3 isoform X1 [K18082; EC 3.1.3.48, 3.1.3.64, 3.1.3.95]
MTMR4 (100967007): myotubularin-related protein 4 [K18082; EC 3.1.3.48, 3.1.3.64, 3.1.3.95]
MTMR14 (100956987): myotubularin-related protein 14 isoform X3 [K18086; EC 3.1.3.64, 3.1.3.95]
RUBCN (100940483): run domain Beclin-1-interacting and cysteine-rich domain-containing protein isoform X1 [K19330]
ATG101 (100957016): autophagy-related protein 101 [K19730]
OPTN (100958252): optineurin isoform X1 [K19946]
VPS11 (100957972): vacuolar protein sorting-associated protein 11 homolog isoform X2 [K20179]
VPS16 (100967184): vacuolar protein sorting-associated protein 16 homolog isoform X1 [K20180]
VPS18 (100958271): vacuolar protein sorting-associated protein 18 homolog [K20181]
VPS33A (100962595): vacuolar protein sorting-associated protein 33A [K20182]
VPS39 (100963840): vam6/Vps39-like protein isoform X1 [K20183]
VPS41 (100962501): vacuolar protein sorting-associated protein 41 homolog isoform X1 [K20184]
DEPTOR (100940344): DEP domain-containing mTOR-interacting protein [K20402]
ATG16L2 (100950342): autophagy-related protein 16-2 isoform X3 [K20868]
SUPT20H (100966431): transcription factor SPT20 homolog [K21245]
NRBF2 (100942972): nuclear receptor-binding factor 2 [K21246]
TP53INP2 (100958374): tumor protein p53-inducible nuclear protein 2 [K21247]
VMP1 (100944958): vacuole membrane protein 1 [K21248]
UVRAG (100954536): UV radiation resistance-associated gene protein [K21249]
TAX1BP1 (100951446): tax1-binding protein 1 isoform X1 [K21347]
100941519: calcium-binding and coiled-coil domain-containing protein 2-like [K21348]
CALCOCO2 (100945555): calcium-binding and coiled-coil domain-containing protein 2 [K21348]
ULK1 (100956503): serine/threonine-protein kinase ULK1 [K21357; EC 2.7.11.1]
WDFY3 (100964147): WD repeat and FYVE domain-containing protein 3 [K22262]
WDR45B (100944912): WD repeat domain phosphoinositide-interacting protein 3 [K22991]
WDR45 (100961269): WD repeat domain phosphoinositide-interacting protein 4 isoform X2 [K22991]
PLEKHM1 (100956570): pleckstrin homology domain-containing family M member 1 [K23282]
C9orf72 (100953296): guanine nucleotide exchange C9orf72 homolog [K23609]
WDR41 (100942481): WD repeat-containing protein 41 [K23610]
SMCR8 (100960281): guanine nucleotide exchange protein SMCR8 [K23611]
EPG5 (100945014): ectopic P granules protein 5 homolog [K23883]
GORASP1 (100961239): Golgi reassembly-stacking protein [K26797]
GORASP2 (100965894): Golgi reassembly-stacking protein [K26797]
